MapMan bin: Lipid metabolism > lipid degradation > phospholipase activities > phospholipase A2 activities
Species: Setaria italica
Database: MapMan bin assignment (PLAZA 5.0)
Identifier: 5.7.2.2
Parent bin: Lipid metabolism > lipid degradation > phospholipase activities
Child terms with annotated genes: Lipid metabolism > lipid degradation > phospholipase activities > phospholipase A2 activities > phospholipase A2 (sPLA2) (4); Lipid metabolism > lipid degradation > phospholipase activities > phospholipase A2 activities > phospholipase A2 (pPLA2-I) (1); Lipid metabolism > lipid degradation > phospholipase activities > phospholipase A2 activities > phospholipase A2 (pPLA2-II) (15); Lipid metabolism > lipid degradation > phospholipase activities > phospholipase A2 activities > phospholipase A2 (pPLA2-III) (7)

Lipid metabolism > lipid degradation > phospholipase activities > phospholipase A2 activities > phospholipase A2 (sPLA2) (4):
- Seita.8G146700
- Seita.1G378800
- Seita.9G454300
- Seita.9G122800

Lipid metabolism > lipid degradation > phospholipase activities > phospholipase A2 activities > phospholipase A2 (pPLA2-I) (1):
- Seita.2G334600

Lipid metabolism > lipid degradation > phospholipase activities > phospholipase A2 activities > phospholipase A2 (pPLA2-II) (15):
Seita.2G233900, Seita.2G392800, Seita.3G340200, Seita.5G415000, Seita.6G183800, Seita.6G183900, Seita.6G184000, Seita.6G184100, Seita.8G150300, Seita.8G192300, Seita.8G192400, Seita.8G192700, Seita.8G192800, Seita.8G194900, Seita.9G376800

Lipid metabolism > lipid degradation > phospholipase activities > phospholipase A2 activities > phospholipase A2 (pPLA2-III) (7):
- Seita.3G386800
- Seita.2G030200
- Seita.9G065800
- Seita.9G159500
- Seita.9G159600
- Seita.9G159300
- Seita.9G466200
